Sphingolipid metabolism in Brugia timori

Class: Lipid metabolism. Proteins placed by automatic annotation (unreviewed entries).

Other members. Genes: BTMF_LOCUS422 (A0A3P7SIA8), BTMF_LOCUS13821 (A0A3P7VG89)
